Clusters of the STRING functional association network
Organism: Citrus sinensis

SIT4 phosphatase-associated protein family, and Serine/Threonine protein phosphatase PP2A-like: A0A067G119, A0A067G135, A0A067GBP0, A0A067GCU3, A0A067H2V9
Mixed, incl. Negative regulation of protein dephosphorylation, and Serine-threonine protein phosphatase, N-terminal: A0A067DAB4, A0A067DHS7, A0A067EWP8, A0A067FPA4, A0A067GQL4
Biosynthesis of maresins: A0A067D3E2, A0A067DAE5, A0A067DEJ6, A0A067FWI6, A0A067FXZ9
Biosynthesis of maresins, and Alpha/beta hydrolase family: A0A067EE17, A0A067G058, A0A067GDV8, A0A067GW72, A0A067HGU5
Phosphatidic acid biosynthetic process, and Glycerolipid catabolic process: A0A067DBP3, A0A067E9K4, A0A067EJ17, A0A067G535, A0A067HAS7
Processing of Intronless Pre-mRNAs, and 5-3 exonuclease activity: A0A067D3P3, A0A067D4N2, A0A067D7R5, A0A067D934, A0A067DBZ9, A0A067DKM2, A0A067DPN8, A0A067DR27, A0A067DRB8, A0A067DRH9, A0A067DVM3, A0A067DWF9, A0A067E5C0, A0A067E9E9, A0A067E9S0, A0A067ECX1, A0A067EFG0, A0A067EJQ6, A0A067EM17, A0A067EM45, A0A067EMU4, A0A067EN54, A0A067ENY3, A0A067EQR2, A0A067EVG2, A0A067EZW8, A0A067F1N4, A0A067F1W9, A0A067F4I3, A0A067F8Q7, A0A067FA60, A0A067FD84, A0A067FD93, A0A067FDA5, A0A067FE98, A0A067FJV7, A0A067FKJ9, A0A067FPJ3, A0A067FQA8, A0A067FZF5, A0A067G139, A0A067G258, A0A067G295, A0A067G524, A0A067G901, A0A067GA71, A0A067GIQ4, A0A067GJV7, A0A067GPQ6, A0A067GSL4, A0A067GWS9, A0A067GYU6, A0A067H0U4, A0A067H177, A0A067H181, A0A067H186, A0A067H1N6, A0A067HHH6
Processing of Intronless Pre-mRNAs, and Longitudinal axis specification: A0A067D4N2, A0A067D934, A0A067DBZ9, A0A067DKM2, A0A067DPN8, A0A067DR27, A0A067DRB8, A0A067DRH9, A0A067DVM3, A0A067DWF9, A0A067E5C0, A0A067E9E9, A0A067E9S0, A0A067ECX1, A0A067EFG0, A0A067EJQ6, A0A067EM17, A0A067EM45, A0A067EMU4, A0A067EN54, A0A067ENY3, A0A067EQR2, A0A067EVG2, A0A067EZW8, A0A067F1N4, A0A067F1W9, A0A067F4I3, A0A067F8Q7, A0A067FA60, A0A067FD84, A0A067FD93, A0A067FDA5, A0A067FE98, A0A067FJV7, A0A067FKJ9, A0A067FPJ3, A0A067FQA8, A0A067FZF5, A0A067G524, A0A067G901, A0A067GA71, A0A067GIQ4, A0A067GJV7, A0A067GPQ6, A0A067GSL4, A0A067GWS9, A0A067GYU6, A0A067H0U4, A0A067H177, A0A067H181, A0A067H186
Processing of Intronless Pre-mRNAs, and Longitudinal axis specification: A0A067D4N2, A0A067D934, A0A067DBZ9, A0A067DKM2, A0A067DPN8, A0A067DRH9, A0A067DVM3, A0A067DWF9, A0A067E5C0, A0A067E9E9, A0A067E9S0, A0A067ECX1, A0A067EFG0, A0A067EJQ6, A0A067EM45, A0A067EN54, A0A067ENY3, A0A067EVG2, A0A067EZW8, A0A067F1N4, A0A067F1W9, A0A067F4I3, A0A067F8Q7, A0A067FA60, A0A067FD84, A0A067FD93, A0A067FDA5, A0A067FE98, A0A067FJV7, A0A067FPJ3, A0A067FQA8, A0A067FZF5, A0A067G524, A0A067G901, A0A067GA71, A0A067GIQ4, A0A067GJV7, A0A067GPQ6, A0A067GSL4, A0A067GWS9, A0A067GYU6, A0A067H0U4, A0A067H177, A0A067H181, A0A067H186
Processing of Intronless Pre-mRNAs, and Longitudinal axis specification: A0A067D4N2, A0A067D934, A0A067DBZ9, A0A067DKM2, A0A067DPN8, A0A067DRH9, A0A067DVM3, A0A067DWF9, A0A067E5C0, A0A067E9E9, A0A067E9S0, A0A067ECX1, A0A067EFG0, A0A067EJQ6, A0A067EM45, A0A067EN54, A0A067ENY3, A0A067EZW8, A0A067F1N4, A0A067F1W9, A0A067F4I3, A0A067F8Q7, A0A067FA60, A0A067FD84, A0A067FD93, A0A067FDA5, A0A067FE98, A0A067FPJ3, A0A067FQA8, A0A067G524, A0A067G901, A0A067GA71, A0A067GIQ4, A0A067GPQ6, A0A067GWS9, A0A067GYU6, A0A067H0U4, A0A067H177, A0A067H181, A0A067H186
Processing of Intronless Pre-mRNAs, and Longitudinal axis specification: A0A067D4N2, A0A067D934, A0A067DBZ9, A0A067DKM2, A0A067DPN8, A0A067DRH9, A0A067DWF9, A0A067E5C0, A0A067E9E9, A0A067E9S0, A0A067ECX1, A0A067EJQ6, A0A067EM45, A0A067EN54, A0A067EZW8, A0A067F1N4, A0A067F1W9, A0A067F4I3, A0A067FA60, A0A067FD93, A0A067FDA5, A0A067FE98, A0A067FPJ3, A0A067FQA8, A0A067G901, A0A067GA71, A0A067GIQ4, A0A067GPQ6, A0A067GWS9, A0A067GYU6, A0A067H0U4, A0A067H177, A0A067H181, A0A067H186
mRNA cleavage factor complex, and Processing of Intronless Pre-mRNAs: A0A067D934, A0A067DBZ9, A0A067DKM2, A0A067DPN8, A0A067DRH9, A0A067DWF9, A0A067E5C0, A0A067ECX1, A0A067EJQ6, A0A067EM45, A0A067EN54, A0A067EZW8, A0A067F1N4, A0A067F1W9, A0A067F4I3, A0A067FA60, A0A067FD93, A0A067FE98, A0A067FPJ3, A0A067FQA8, A0A067G901, A0A067GA71, A0A067GIQ4, A0A067GYU6, A0A067H0U4, A0A067H177, A0A067H181, A0A067H186
mRNA cleavage factor complex, and Suppressor of forked: A0A067D934, A0A067DKM2, A0A067DRH9, A0A067DWF9, A0A067ECX1, A0A067EM45, A0A067EZW8, A0A067F1N4, A0A067F4I3, A0A067FA60, A0A067FD93, A0A067FE98, A0A067GA71, A0A067GIQ4, A0A067GYU6, A0A067H0U4, A0A067H181, A0A067H186
Mixed, incl. Antisense RNA metabolic process, and Cleavage/polyadenylation specificity factor subunit 5: A0A067DRH9, A0A067EZW8, A0A067F1N4, A0A067FA60, A0A067FE98, A0A067GYU6
mRNA cleavage and polyadenylation specificity factor complex, and CPSF A subunit region: A0A067DKM2, A0A067DWF9, A0A067ECX1, A0A067EM45, A0A067FD93, A0A067GIQ4
Mixed, incl. Longitudinal axis specification, and E3 ubiquitin-protein ligase RBBP6 family: A0A067DBZ9, A0A067E5C0, A0A067EN54, A0A067F1W9, A0A067FQA8, A0A067H177
COMPASS component Swd2/WDR82, and Serine-threonine protein phosphatase, N-terminal: A0A067DR27, A0A067DRB8, A0A067EM17, A0A067EMU4, A0A067FKJ9
5-3 exoribonuclease activity, and Domain present in proteins, which are involved in regulation of nuclear pre-mRNA: A0A067D1F7, A0A067E6D5, A0A067EDY5, A0A067EPZ7, A0A067F1C6, A0A067FCJ3, A0A067HAW9
Mixed, incl. G-protein beta WD-40 repeat, and DDB1- and CUL4-associated factor 8-like: A0A067D8S9, A0A067DEC1, A0A067DNC0, A0A067DQW9, A0A067E025, A0A067E1D8, A0A067E2M7, A0A067E4W7, A0A067E8U6, A0A067EC64, A0A067EG76, A0A067EKF9, A0A067EP44, A0A067EP65, A0A067ESM4, A0A067EVT8, A0A067EXT7, A0A067EYW4, A0A067F179, A0A067F1Z0, A0A067F3A8, A0A067F4F5, A0A067F8W9, A0A067FEY3, A0A067FLX4, A0A067FR22, A0A067FR28, A0A067FRE9, A0A067FTK2, A0A067FXQ9, A0A067G132, A0A067G2U9, A0A067G3B9, A0A067G3Y6, A0A067G5S2, A0A067G9I7, A0A067GAG1, A0A067GHL9, A0A067GJA5, A0A067GJD4, A0A067GKW7, A0A067GLP0, A0A067GMG9, A0A067GP78, A0A067GQY9, A0A067GR93, A0A067GVP2, A0A067GWC1, A0A067GXP1, A0A067GY45, A0A067H1F3, A0A067H4K7, A0A067H6F9, A0A067H6S5, A0A067HC24
Mixed, incl. Protein JINGUBANG-like, and WD repeat-containing protein WDR44/Dgr2: A0A067D8S9, A0A067DEC1, A0A067DNC0, A0A067DQW9, A0A067E025, A0A067E1D8, A0A067E2M7, A0A067E4W7, A0A067E8U6, A0A067EG76, A0A067EKF9, A0A067EP44, A0A067EVT8, A0A067EXT7, A0A067EYW4, A0A067F179, A0A067F1Z0, A0A067F3A8, A0A067F4F5, A0A067F8W9, A0A067FEY3, A0A067FR22, A0A067FR28, A0A067FRE9, A0A067FTK2, A0A067G132, A0A067G2U9, A0A067G3B9, A0A067GAG1, A0A067GHL9, A0A067GJA5, A0A067GKW7, A0A067GLP0, A0A067GP78, A0A067GR93, A0A067GVP2, A0A067GWC1, A0A067GXP1, A0A067GY45, A0A067H1F3, A0A067H4K7, A0A067H6S5, A0A067HC24
Mixed, incl. Protein JINGUBANG-like, and WD repeat-containing protein WDR44/Dgr2: A0A067D8S9, A0A067DNC0, A0A067DQW9, A0A067E025, A0A067E1D8, A0A067E4W7, A0A067EKF9, A0A067EP44, A0A067EXT7, A0A067EYW4, A0A067F179, A0A067F1Z0, A0A067F3A8, A0A067F4F5, A0A067F8W9, A0A067FEY3, A0A067FR22, A0A067FR28, A0A067FRE9, A0A067FTK2, A0A067G132, A0A067G2U9, A0A067G3B9, A0A067GAG1, A0A067GJA5, A0A067GLP0, A0A067GP78, A0A067GR93, A0A067GVP2, A0A067GWC1, A0A067GXP1, A0A067GY45, A0A067H1F3, A0A067H4K7, A0A067H6S5, A0A067HC24
Mixed, incl. Protein JINGUBANG-like, and WD repeat-containing protein WDR44/Dgr2: A0A067D8S9, A0A067DNC0, A0A067DQW9, A0A067E1D8, A0A067E4W7, A0A067EKF9, A0A067EP44, A0A067EXT7, A0A067EYW4, A0A067F179, A0A067F1Z0, A0A067F3A8, A0A067F4F5, A0A067F8W9, A0A067FEY3, A0A067FR28, A0A067FTK2, A0A067G132, A0A067G3B9, A0A067GAG1, A0A067GJA5, A0A067GLP0, A0A067GP78, A0A067GR93, A0A067GVP2, A0A067GXP1, A0A067GY45, A0A067H4K7, A0A067H6S5, A0A067HC24
Mixed, incl. Protein JINGUBANG-like, and Response to silver ion: A0A067DQW9, A0A067E4W7, A0A067EKF9, A0A067EP44, A0A067EXT7, A0A067EYW4, A0A067F179, A0A067F1Z0, A0A067F3A8, A0A067F4F5, A0A067F8W9, A0A067FEY3, A0A067FR28, A0A067FTK2, A0A067G132, A0A067GAG1, A0A067GJA5, A0A067GLP0, A0A067GP78, A0A067GR93, A0A067GVP2, A0A067GY45, A0A067H4K7, A0A067HC24
Mixed, incl. Protein JINGUBANG-like, and Response to silver ion: A0A067E4W7, A0A067EXT7, A0A067EYW4, A0A067F179, A0A067F1Z0, A0A067F3A8, A0A067F4F5, A0A067F8W9, A0A067FEY3, A0A067G132, A0A067GAG1, A0A067GJA5, A0A067GLP0, A0A067GR93, A0A067GVP2, A0A067GY45, A0A067H4K7
Mixed, incl. Response to silver ion, and Protein JINGUBANG-like: A0A067E4W7, A0A067EYW4, A0A067F179, A0A067F1Z0, A0A067F3A8, A0A067F8W9, A0A067FEY3, A0A067G132, A0A067GAG1, A0A067GR93, A0A067GY45, A0A067H4K7
Mixed, incl. Response to silver ion, and WD repeat-containing protein 86-like: A0A067EYW4, A0A067F1Z0, A0A067FEY3, A0A067GAG1, A0A067H4K7
Regulation of wax biosynthetic process, and WD repeat-containing protein 86-like: A0A067DQW9, A0A067FR28, A0A067FTK2, A0A067GP78, A0A067HC24
SMN complex, and TGF-beta receptor signaling activates SMADs: A0A067DEC1, A0A067E8U6, A0A067EG76, A0A067EVT8, A0A067GKW7
Mixed, incl. DDB1- and CUL4-associated factor 8-like, and Transmembrane protein TauE-like: A0A067EC64, A0A067EP65, A0A067ESM4, A0A067FLX4, A0A067FXQ9, A0A067G3Y6, A0A067G5S2, A0A067G9I7, A0A067GJD4, A0A067GMG9, A0A067GQY9, A0A067H6F9
DDB1- and CUL4-associated factor 8-like, and DET1- and DDB1-associated protein 1: A0A067FLX4, A0A067FXQ9, A0A067G3Y6, A0A067G9I7, A0A067GQY9
Mixed, incl. Universal stress protein A family, and Peptidyl-threonine modification: A0A067D828, A0A067DHS6, A0A067DP85, A0A067DTQ1, A0A067E2E4, A0A067E6S5, A0A067EFK3, A0A067EI19, A0A067ERR9, A0A067EVM6, A0A067EWH5, A0A067F294, A0A067F2E0, A0A067F7U4, A0A067FNX8, A0A067FTW3, A0A067FUU1, A0A067FYE7, A0A067G0F3, A0A067G1M5, A0A067G452, A0A067G4W9, A0A067G593, A0A067G7I8, A0A067G7V4, A0A067G8J1, A0A067G915, A0A067GMF2, A0A067GVJ6, A0A067H643, A0A067HGF5
Mixed, incl. Peptidyl-threonine modification, and WD repeat-containing protein DCAF7-like: A0A067DHS6, A0A067DTQ1, A0A067E2E4, A0A067EFK3, A0A067ERR9, A0A067F294, A0A067F2E0, A0A067F7U4, A0A067FUU1, A0A067G0F3, A0A067G452, A0A067G4W9, A0A067G7I8, A0A067G7V4, A0A067G915, A0A067GMF2, A0A067GVJ6, A0A067H643
Peptidyl-threonine modification, and WD repeat-containing protein DCAF7-like: A0A067DHS6, A0A067DTQ1, A0A067E2E4, A0A067ERR9, A0A067F294, A0A067F2E0, A0A067F7U4, A0A067G0F3, A0A067G452, A0A067G7I8, A0A067G7V4, A0A067G915, A0A067H643
WD repeat-containing protein DCAF7-like, and Peptidyl-threonine modification: A0A067DHS6, A0A067DTQ1, A0A067E2E4, A0A067ERR9, A0A067F7U4, A0A067G0F3, A0A067G452, A0A067G915
Mixed, incl. RHO GTPases Activate NADPH Oxidases, and SPOC domain: A0A067EFK3, A0A067FUU1, A0A067G4W9, A0A067GMF2, A0A067GVJ6
Universal stress protein A family, and Sodium/solute symporter superfamily: A0A067D828, A0A067DP85, A0A067E6S5, A0A067EI19, A0A067EVM6, A0A067EWH5, A0A067FNX8, A0A067FTW3, A0A067FYE7, A0A067G1M5, A0A067G593, A0A067G8J1, A0A067HGF5
Universal stress protein A family, and Sodium/solute symporter superfamily: A0A067DP85, A0A067EI19, A0A067EVM6, A0A067FNX8, A0A067FTW3, A0A067FYE7, A0A067G1M5, A0A067G593
Mixed, incl. HIT-like domain, and Positive regulation of DNA-templated transcription, initiation: A0A067CZS6, A0A067DD24, A0A067DH03, A0A067E3R9, A0A067E7K3, A0A067E8N9, A0A067EG19, A0A067EPE7, A0A067EQG0, A0A067EQV1, A0A067EYI4, A0A067FCG5, A0A067FF56, A0A067FJ87, A0A067G6U0, A0A067GA81, A0A067GMD0, A0A067GPU6, A0A067GR03, A0A067GRP0, A0A067GW85, A0A067H3B3
HIT-like domain, and Positive regulation of DNA-templated transcription, initiation: A0A067CZS6, A0A067DD24, A0A067DH03, A0A067E7K3, A0A067EG19, A0A067EQG0, A0A067EQV1, A0A067EYI4, A0A067FCG5, A0A067GA81, A0A067GMD0, A0A067GPU6, A0A067H3B3
Transcriptional coactivator p15 (PC4), C-terminal, and Proteasome assembly: A0A067DH03, A0A067EQV1, A0A067EYI4, A0A067GA81, A0A067H3B3
Histidine triad (HIT) protein, and bis(5-adenosyl)-triphosphatase activity: A0A067DD24, A0A067E7K3, A0A067EQG0, A0A067FCG5, A0A067GPU6
